Pathway: Folate biosynthesis - Flavobacterium branchiophilum
KEGG pathway fbr00790
Organism: Flavobacterium branchiophilum (Prokaryotes > Bacteria > Bacteroidota > Flavobacterium)
Projected from a reference pathway through KEGG orthologs, so not all of it need apply to this organism.
Only part of this genome's gene assignments is listed here.
Class: Metabolism > Metabolism of cofactors and vitamins

## Tetrahydrofolate biosynthesis, GTP => THF (module M00126, partly present)
(1) GTP => Formamidopyrimidine nucleoside triphosphate. GTP + H2O <=> Formamidopyrimidine nucleoside triphosphate (R00428, EC 3.5.4.16). Catalysed by GTP cyclohydrolase IA: folE2 (FBFL15_1632).
(2) Formamidopyrimidine nucleoside triphosphate => 2,5-Diaminopyrimidine nucleoside triphosphate. Formamidopyrimidine nucleoside triphosphate + H2O <=> 2,5-Diaminopyrimidine nucleoside triphosphate + Formate (R05046, EC 3.5.4.16). Catalysed by GTP cyclohydrolase IA: folE2.
(3) 2,5-Diaminopyrimidine nucleoside triphosphate <=> 2,5-Diamino-6-(5'-triphosphoryl-3',4'-trihydroxy-2'-oxopentyl)-amino-4-oxopyrimidine (R05048, EC 3.5.4.16). Catalysed by GTP cyclohydrolase IA: folE2.
(4) 2,5-Diamino-6-(5'-triphosphoryl-3',4'-trihydroxy-2'-oxopentyl)-amino-4-oxopyrimidine => 7,8-Dihydroneopterin 3'-triphosphate. 7,8-Dihydroneopterin 3'-triphosphate + H2O <=> 2,5-Diamino-6-(5'-triphosphoryl-3',4'-trihydroxy-2'-oxopentyl)-amino-4-oxopyrimidine (R04639, EC 3.5.4.16). Catalysed by GTP cyclohydrolase IA: folE2.
(5) 7,8-Dihydroneopterin 3'-triphosphate => Dihydroneopterin phosphate. Reaction R04638.
(6) Dihydroneopterin phosphate => 7,8-Dihydroneopterin. Reaction R04621.
(7) 7,8-Dihydroneopterin => 6-(Hydroxymethyl)-7,8-dihydropterin. 7,8-Dihydroneopterin <=> Glycolaldehyde + 6-(Hydroxymethyl)-7,8-dihydropterin (R03504, EC 4.1.2.25). Catalysed by 7,8-dihydroneopterin aldolase/epimerase/oxygenase: folB (FBFL15_0005).
(8) 6-(Hydroxymethyl)-7,8-dihydropterin => 6-Hydroxymethyl-7,8-dihydropterin diphosphate. Reaction R03503.
(9) From the product of step 7: 6-(Hydroxymethyl)-7,8-dihydropterin => Dihydropteroate. 6-(Hydroxymethyl)-7,8-dihydropterin + 4-Aminobenzoate <=> Dihydropteroate + H2O (R03066, EC 2.5.1.15). Catalysed by dihydropteroate synthase: folP (FBFL15_1094).
(10) From the product of step 8: 6-Hydroxymethyl-7,8-dihydropterin diphosphate => Dihydropteroate. 6-Hydroxymethyl-7,8-dihydropterin diphosphate + 4-Aminobenzoate <=> Diphosphate + Dihydropteroate (R03067, EC 2.5.1.15). Catalysed by dihydropteroate synthase: folP.
(11) Dihydropteroate => Dihydrofolate. ATP + Dihydropteroate + L-Glutamate <=> ADP + Orthophosphate + Dihydrofolate (R02237, EC 6.3.2.12, 6.3.2.17). Catalysed by dihydrofolate synthase / folylpolyglutamate synthase: folC (FBFL15_1021).
(12) Dihydrofolate <=> Tetrahydrofolate. Tetrahydrofolate + NAD+ <=> Dihydrofolate + NADH + H+ (R00936, EC 1.5.1.3). Catalysed by dihydrofolate reductase: dfrA (FBFL15_0539). Alternatively: Tetrahydrofolate + NADP+ <=> Dihydrofolate + NADPH + H+ (R00939, EC 1.5.1.3). Catalysed by dihydrofolate reductase: dfrA.

## PreQ1 biosynthesis, GTP => 7-Aminomethyl-7-deazaguanine (module M00988, partly present)
(1) GTP => Formamidopyrimidine nucleoside triphosphate. Reaction R00428 (folE2), as in step 1 of module M00126.
(2) Formamidopyrimidine nucleoside triphosphate => 2,5-Diaminopyrimidine nucleoside triphosphate. Reaction R05046 (folE2), as in step 2 of module M00126.
(3) 2,5-Diaminopyrimidine nucleoside triphosphate => 2,5-Diamino-6-(5'-triphosphoryl-3',4'-trihydroxy-2'-oxopentyl)-amino-4-oxopyrimidine. Reaction R05048 (folE2), as in step 3 of module M00126.
(4) 2,5-Diamino-6-(5'-triphosphoryl-3',4'-trihydroxy-2'-oxopentyl)-amino-4-oxopyrimidine => 7,8-Dihydroneopterin 3'-triphosphate. Reaction R04639 (folE2), as in step 4 of module M00126.
(5) 7,8-Dihydroneopterin 3'-triphosphate => 6-Carboxy-5,6,7,8-tetrahydropterin. 7,8-Dihydroneopterin 3'-triphosphate + H2O <=> 6-Carboxy-5,6,7,8-tetrahydropterin + Acetaldehyde + Triphosphate (R09959, EC 4.1.2.50). Catalysed by 6-pyruvoyltetrahydropterin/6-carboxytetrahydropterin synthase: FBFL15_3079.
(6) 6-Carboxy-5,6,7,8-tetrahydropterin => 7-Carboxy-7-carbaguanine. 6-Carboxy-5,6,7,8-tetrahydropterin <=> 7-Carboxy-7-carbaguanine + Ammonia (R10002, EC 4.3.99.3). Catalysed by 7-carboxy-7-deazaguanine synthase: ygcF (FBFL15_1113).
(7) 7-Carboxy-7-carbaguanine => 7-Cyano-7-carbaguanine. Reaction R09978.
(8) 7-Cyano-7-carbaguanine => 7-Aminomethyl-7-carbaguanine. Reaction R07605.

## Further reactions
- GTP => 2,5-Diamino-6-(5-phospho-D-ribosylamino)pyrimidin-4(3H)-one. GTP + 4 H2O <=> Formate + 2,5-Diamino-6-(5-phospho-D-ribosylamino)pyrimidin-4(3H)-one + 2 Orthophosphate (R00425, EC 3.5.4.25). Catalysed by 3,4-dihydroxy 2-butanone 4-phosphate synthase / GTP cyclohydrolase II: ribBA (FBFL15_1802).
- 7,8-Dihydroneopterin 3'-triphosphate => 6-Pyruvoyltetrahydropterin. 7,8-Dihydroneopterin 3'-triphosphate <=> 6-Pyruvoyltetrahydropterin + Triphosphate (R04286, EC 4.2.3.12). Catalysed by 6-pyruvoyltetrahydropterin/6-carboxytetrahydropterin synthase: FBFL15_3079.
- 7,8-Dihydroneopterin => 7,8-Dihydroxanthopterin. 7,8-Dihydroneopterin + Oxygen <=> 7,8-Dihydroxanthopterin + Formate + Glycolaldehyde (R11037, EC 1.13.11.81). Catalysed by 7,8-dihydroneopterin aldolase/epimerase/oxygenase: folB.
- 7,8-Dihydroneopterin <=> 7,8-Dihydromonapterin (R11073, EC 5.1.99.8). Catalysed by 7,8-dihydroneopterin aldolase/epimerase/oxygenase: folB.
- Dihydrofolate <=> Folate. Dihydrofolate + NAD+ <=> Folate + NADH + H+ (R02235, EC 1.5.1.3). Catalysed by dihydrofolate reductase: dfrA.
- Folate => Tetrahydrofolate. Tetrahydrofolate + 2 NAD+ <=> Folate + 2 NADH + 2 H+ (R00937, EC 1.5.1.3). Catalysed by dihydrofolate reductase: dfrA.
- Tetrahydrofolate <=> THF-L-glutamate. ATP + Tetrahydrofolate + L-Glutamate <=> ADP + Orthophosphate + THF-L-glutamate (R00942, EC 6.3.2.17). Catalysed by dihydrofolate synthase / folylpolyglutamate synthase: folC.
- Folate => Tetrahydrofolate. Tetrahydrofolate + 2 NADP+ <=> Folate + 2 NADPH + 2 H+ (R00940, EC 1.5.1.3). Catalysed by dihydrofolate reductase: dfrA.
- Dihydrofolate <=> Folate. Dihydrofolate + NADP+ <=> Folate + NADPH + H+ (R02236, EC 1.5.1.3). Catalysed by dihydrofolate reductase: dfrA.
- 7,8-Dihydrobiopterin => Tetrahydrobiopterin. Tetrahydrobiopterin + NADP+ <=> 7,8-Dihydrobiopterin + NADPH + H+ (R11765, EC 1.5.1.3). Catalysed by dihydrofolate reductase: dfrA.
- Chorismate => 4-Amino-4-deoxychorismate. Chorismate + L-Glutamine <=> 4-Amino-4-deoxychorismate + L-Glutamate (R01716, EC 2.6.1.85). Catalysed by para-aminobenzoate synthetase component I: pabB (FBFL15_1434).
- THF-polyglutamate <=> THF-polyglutamate. ATP + THF-polyglutamate(n) + L-Glutamate <=> ADP + Orthophosphate + THF-polyglutamate(n+1) (R04241, EC 6.3.2.17). Catalysed by dihydrofolate synthase / folylpolyglutamate synthase: folC.
